MapMan bin: Cell cycle organisation > mitosis and meiosis > meiotic recombination > meiotic crossover > class I interference-sensitive crossover pathway > accessory protein (HEI10/ZIP3)
Species: Triticum turgidum
Database: MapMan bin assignment (PLAZA 5.0)
Identifier: 13.3.5.5.1.8
Parent bin: Cell cycle organisation > mitosis and meiosis > meiotic recombination > meiotic crossover > class I interference-sensitive crossover pathway

Genes assigned to this bin (2):
- TRITD6Bv1G090660
- TRITD6Av1G106930
